Organism: Oryza brachyantha

Inferred computationally, by protein orthology, from the curated rice pathway; names of forms and residue numbers follow that pathway's proteins.

Steps in order:

Step 1. GA14+O2+alpha-ketoglutarate->GA37+CO2+succinate
Equation: GA14 + O2 + 2OG => GA37 + CO2 + SUCCA
Location: cytosol
Where:
  GA14 = gibberellin A14
  2OG = 2-oxoglutarate(2-)
  GA37 = gibberellin A37
  SUCCA = succinate(2-)
Next: step 2

Step 2. GA37+alpha-ketoglutarate+O2->GA36+succinate+CO2+H2O
Equation: GA37 + 2OG + O2 => GA36 + SUCCA + CO2 + H2O
Location: cytosol
Where:
  GA36 = gibberellin A36
Next: step 3

Step 3. GA36+O2+alpha-ketoglutarate->GA4+succinate+CO2
Equation: GA36 + O2 + 2OG => GA4 + SUCCA + CO2
Location: cytosol
Where:
  GA4 = gibberellin A4

These steps make up the pathway: Gibberellin biosynthesis II (early C-3 hydroxylation)
Plant Reactome R-OBR-1119377; GO: gibberellin biosynthetic process (GO:0009686)

Part of: Hormone signaling, transport, and metabolism